Glycolysis in Citrifermentans bremense R4

Genome GCF_014218275.1 (Thermodesulfobacteriota); 13 of 18 orthologous groups present.

- Glk, Glucokinase (COG0837; EC 2.7.1.2): GEOBRER4_RS09205 (WP_185245145.1, 327 aa)
  D-glucose + ATP = D-glucose 6-phosphate + ADP + H(+)
- Pgi, Glucose-6-phosphate isomerase (COG0166; EC 5.3.1.9): GEOBRER4_RS17070 (WP_185243270.1, 530 aa)
  alpha-D-glucose 6-phosphate = beta-D-fructose 6-phosphate
- PfkA, 6-phosphofructokinase, ATP- or PPi-dependent (COG0205; EC 2.7.1.11;EC 2.7.1.90): GEOBRER4_RS06035 (WP_185244643.1, 361 aa), GEOBRER4_RS07115 (WP_185244817.1, 390 aa), GEOBRER4_RS11615 (WP_185242430.1, 319 aa)
  beta-D-fructose 6-phosphate + ATP = beta-D-fructose 1,6-bisphosphate + ADP + H(+); beta-D-fructose 6-phosphate + diphosphate = beta-D-fructose 1,6-bisphosphate + phosphate + H(+)
- RbsK, 6-phosphofructokinase, ribokinase family (COG0524; EC 2.7.1.11): GEOBRER4_RS08780 (WP_185245075.1, 304 aa), GEOBRER4_RS12635 (WP_085812279.1, 305 aa)
  beta-D-fructose 6-phosphate + ATP = beta-D-fructose 1,6-bisphosphate + ADP + H(+)
- Fba, Fructose bisphosphate aldolase, class II (COG0191; EC 4.1.2.13): GEOBRER4_RS15905 (WP_185243131.1, 427 aa)
  beta-D-fructose 1,6-bisphosphate = D-glyceraldehyde 3-phosphate + dihydroxyacetone phosphate
- TpiA, Triosephosphate isomerase (COG0149; EC 5.3.1.1): GEOBRER4_RS11085 (WP_185242347.1, 251 aa)
  D-glyceraldehyde 3-phosphate = dihydroxyacetone phosphate
- GapA, Glyceraldehyde-3-phosphate dehydrogenase (COG0057; EC 1.2.1.12): GEOBRER4_RS11075 (WP_185242346.1, 331 aa), GEOBRER4_RS18710 (WP_185243526.1, 480 aa)
  D-glyceraldehyde 3-phosphate + phosphate + NAD(+) = (2R)-3-phospho-glyceroyl phosphate + NADH + H(+)
- Pgk, 3-phosphoglycerate kinase (COG0126; EC 2.7.2.3): GEOBRER4_RS11080 (WP_085812559.1, 399 aa)
  (2R)-3-phosphoglycerate + ATP = (2R)-3-phospho-glyceroyl phosphate + ADP
- GpmA, Phosphoglycerate mutase, BPG-dependent (COG0588; EC 5.4.2.11): GEOBRER4_RS17430 (WP_185243325.1, 235 aa)
  (2R)-2-phosphoglycerate = (2R)-3-phosphoglycerate
- GpmI, Phosphoglycerate mutase, BPG-independent (COG0696; EC 5.4.2.12): GEOBRER4_RS18630 (WP_185243516.1, 512 aa)
  (2R)-2-phosphoglycerate = (2R)-3-phosphoglycerate
- ApgM, Phosphoglycerate mutase, BPG-independent, archaeal type (COG3635; EC 5.4.2.12): GEOBRER4_RS11900 (WP_185242472.1, 399 aa)
  (2R)-2-phosphoglycerate = (2R)-3-phosphoglycerate
- Eno, Enolase (COG0148; EC 4.2.1.11): GEOBRER4_RS15960 (WP_185243137.1, 429 aa)
  (2R)-2-phosphoglycerate = phosphoenolpyruvate + H2O
- PykF, Pyruvate kinase (COG0469; EC 2.7.1.40): GEOBRER4_RS14855 (WP_185242965.1, 481 aa)
  pyruvate + ATP = phosphoenolpyruvate + ADP + H(+)
Not found in this genome: Hxk (COG5026), OxdD (COG2140), Pfk2 (COG4809), Fba1 (COG3588), FbaB (COG1830)
